7,8-dihydroneopterin triphosphate biosynthesis in Nitrosospira lacus

Class: Cofactor biosynthesis. Proteins placed by automatic annotation (unreviewed entries).

Sub-pathway: 7,8-dihydroneopterin triphosphate from GTP
Step 1 of 1: GTP cyclohydrolase I (EC 3.5.4.16). Genes: folE (EBAPG3_000505, A0A1W6SKR0), folE2 (EBAPG3_001525, A0A1W6SL72)
  GTP + H2O = 7,8-dihydroneopterin 3'-triphosphate + formate + H(+) [RHEA:17473]
